Organism: Olivibacter domesticus. Proteins placed by automatic annotation (unreviewed entries).

Sub-pathway: glutaryl-CoA from L-lysine
Step 6 of 6: dihydrolipoyllysine-residue succinyltransferase (EC 2.3.1.61). Genes: SAMN05661044_04127 (A0A1H7VE96)
  N(6)-[(R)-dihydrolipoyl]-L-lysyl-[protein] + succinyl-CoA = N(6)-[(R)-S(8)-succinyldihydrolipoyl]-L-lysyl-[protein] + CoA [RHEA:15213]

Pathway: L-lysine degradation via saccharopine pathway (amino-acid degradation) in Olivibacter domesticus.
